Pyridoxal 5'-phosphate salvage in Mariniradius saccharolyticus AK6

Class: Cofactor metabolism. Proteins placed by automatic annotation (unreviewed entries).

Sub-pathway: pyridoxal 5'-phosphate from pyridoxine 5'-phosphate
Step 1 of 1: pyridoxal 5'-phosphate synthase (EC 1.4.3.5). Genes: pdxH (C943_01275, M7XD84)
  pyridoxine 5'-phosphate + O2 = pyridoxal 5'-phosphate + H2O2 [RHEA:15149]
  pyridoxamine 5'-phosphate + O2 + H2O = pyridoxal 5'-phosphate + H2O2 + NH4(+) [RHEA:15817]
